One subsystem of AGORA2 Serratia marcescens UCI88, a genome-scale metabolic model of Serratia marcescens UCI88, version 2.01: 10 reactions and 10 genes.

- D-Glutamate ⇌ L-glutamate in the cytosol. glutamate racemase (EC 5.1.1.3), encoded by Serratia_marcescens_UCI88__.RAST.CDS.4820. MetaNetX MNXR31606.
- 2-Oxoglutarate + L-alanine ⇌ L-glutamate + Pyruvate in the cytosol. L-Alanine Transaminase (EC 2.6.1.2), no gene assigned. Rhea 19456; KEGG R00258; MetaNetX MNXR95698.
- ATP + L-glutamate + Ammonium → ADP + L-glutamine + H+ + phosphate in the cytosol. Glutamine Synthetase (EC 6.3.1.2), encoded by Serratia_marcescens_UCI88__.RAST.CDS.4922. Rhea 16172; KEGG R00253; MetaNetX MNXR100024.
- L-glutamine + H2O → L-glutamate + Ammonium in the cytosol. glutaminase (EC 1.4.1.13, 1.4.7.1, 3.5.1.2, 3.5.1.38, 4.3.3.6, 6.3.4.2, 6.3.5.2, 6.3.5.4, 6.3.5.5), encoded by Serratia_marcescens_UCI88__.RAST.CDS.4221 or Serratia_marcescens_UCI88__.RAST.CDS.3789. Rhea 15892; KEGG R00256; MetaNetX MNXR100030.
- L-glutamate + H2O + NAD+ → 2-Oxoglutarate + H+ + NADH + Ammonium in the cytosol. glutamate dehydrogenase (NAD) (EC 1.4.1.4), encoded by Serratia_marcescens_UCI88__.RAST.CDS.2485. MetaNetX MNXR82979.
- 4-Aminobutanoate + 2-Oxoglutarate → L-glutamate + Succinic semialdehyde in the cytosol. 4-aminobutyrate transaminase (EC 2.6.1.19), encoded by Serratia_marcescens_UCI88__.RAST.CDS.4370.
- L-glutamate + H2O + NADP+ ⇌ 2-Oxoglutarate + H+ + NADPH + Ammonium in the cytosol. glutamate dehydrogenase (NADP) (EC 1.4.1.4), encoded by Serratia_marcescens_UCI88__.RAST.CDS.4771 or Serratia_marcescens_UCI88__.RAST.CDS.2485. MetaNetX MNXR82980.
- 2 L-glutamate + NADP+ ⇌ 2-Oxoglutarate + L-glutamine + H+ + NADPH in the cytosol. L-Glutamate:NADP+ oxidoreductase (transaminating) (EC 1.4.1.13), encoded by Serratia_marcescens_UCI88__.RAST.CDS.4407 and Serratia_marcescens_UCI88__.RAST.CDS.4408. MetaNetX MNXR31609.
- 1-Pyrroline-5-carboxylate + 2 H2O + NAD+ → L-glutamate + H+ + NADH in the cytosol. 1-pyrroline-5-carboxylate dehydrogenase (EC 1.5.1.12), encoded by Serratia_marcescens_UCI88__.RAST.CDS.2986. MetaNetX MNXR69619.
- L-Glutamate 5-semialdehyde + H2O + NAD+ → L-glutamate + 2 H+ + NADH in the cytosol. 1-pyrroline-5-carboxylate dehydrogenase (EC 1.5.1.12), encoded by Serratia_marcescens_UCI88__.RAST.CDS.2986. MetaNetX MNXR32297.

Subsystem: Glutamate metabolism